AGORA2 Paeniclostridium sordellii SSCC18838: Propanoate metabolism
Organism: Paeniclostridium sordellii SSCC18838
9 reactions and 6 genes.
Reactions are grouped by the subsystem they have in other AGORA2 strains.

1. Methylmalonyl-CoA mutase (MMM2r), EC 5.4.99.2
   Succinyl-CoA <-> (R)-methylmalonyl-CoA(5-)  (cytoplasm)
   Genes: Paeniclostridium_sordellii_SSCC18838__.RAST.CDS.1446
   MetaNetX MNXR3604

2. methylmalonyl-CoA epimerase (MME), EC 5.1.99.1
   (R)-methylmalonyl-CoA(5-) <-> (S)-methylmalonyl-CoA(5-)  (cytoplasm)
   Genes: Paeniclostridium_sordellii_SSCC18838__.RAST.CDS.1443
   MetaNetX MNXR83385

3. 2-Oxobutanoate formate lyase (OBTFL), EC 2.3.1.54
   2-Oxobutanoate + CoA -> Formate + Propanoyl-CoA  (cytoplasm)
   Genes: Paeniclostridium_sordellii_SSCC18838__.RAST.CDS.1530 or Paeniclostridium_sordellii_SSCC18838__.RAST.CDS.72 or Paeniclostridium_sordellii_SSCC18838__.RAST.CDS.2885
   MetaNetX MNXR3938

4. 2-Methylcitrate Synthase (MCITS), EC 2.3.3.5
   H2O + Oxaloacetate + Propanoyl-CoA -> 2-methylcitrate(3-) + CoA + H+  (cytoplasm)
   Rhea 23783; KEGG R00931; MetaNetX MNXR101417

5. 2-methylcitrate dehydratase (MCITD), EC 4.2.1.79
   2-methylcitrate(3-) -> (Z)-but-2-ene-1,2,3-tricarboxylate + H2O  (cytoplasm)
   MetaNetX MNXR33677

6. 2-Methylisocitrate Dehydratase (MICITDr), EC 4.2.1.99
   (Z)-but-2-ene-1,2,3-tricarboxylate + H2O <-> (2S,3R)-3-hydroxybutane-1,2,3-tricarboxylate  (cytoplasm)
   MetaNetX MNXR3548

7. methylisocitrate lyase (MCITL2), EC 4.1.3.30
   (2S,3R)-3-hydroxybutane-1,2,3-tricarboxylate <-> Pyruvate + Succinate  (cytoplasm)
   MetaNetX MNXR3442

8. Phosphate acetyltransferase (PTA2), EC 2.3.1.8
   phosphate + Propanoyl-CoA -> CoA + Propanoyl phosphate  (cytoplasm)
   MetaNetX MNXR4501

9. Propionate kinase (PPAKr), EC 2.7.2.1
   ADP + Propanoyl phosphate <-> ATP + Propionate  (cytoplasm)
   Genes: Paeniclostridium_sordellii_SSCC18838__.RAST.CDS.599
   MetaNetX MNXR4375